AGORA2 Parabacteroides goldsteinii CL02T12C30: Drug metabolism
Organism: Parabacteroides goldsteinii CL02T12C30
177 reactions and 3 genes.
Reactions are grouped by the subsystem they have in other AGORA2 strains.

reaction | equation | compartment | EC | gene rule | PMID
1-hydroxy S-ibuprofen beta-glucuronidase  extracellular, periplasmatic | 1-hydroxy S-ibuprofen-glucuronide + H2O -> 1-hydroxy S-ibuprofen + D-glucuronate + H+ | periplasm | - | - | -
1-OH-midazolam-glucuronide beta-glucuronidase  extracellular, periplasmatic | 1-OH-midazolam-glucuronide + H2O -> 1-OH-midazolam + D-glucuronate | periplasm | - | - | -
2-hydroxy-atorvastatin-acyl-glucuronide beta-glucuronidase  extracellular, periplasmatic | 2-hydroxy-atorvastatin-acyl-glucuronide + H2O -> 2-hydroxy-atorvastatin-acid / ortho-hydroxy-atorvastatin acid + D-glucuronate + H+ | periplasm | - | - | -
2-hydroxy-atorvastatin-lactone-glucuronide beta-glucuronidase  extracellular, periplasmatic | 2-hydroxy-atorvastatin-lactone-glucuronide + H2O -> 2-hydroxy-atorvastatin-lactone / ortho-hydroxy-atorvastatin lactone + D-glucuronate | periplasm | - | - | -
2-hydroxy-S-ibuprofen beta-glucuronidase  extracellular, periplasmatic | 2-hydroxy S-ibuprofen-glucuronide + H2O -> 2-hydroxy-S-ibuprofen + D-glucuronate + H+ | periplasm | - | - | -
2-Hydroxy Carbamazepine Glucuronide beta-glucuronidase  extracellular, periplasmatic | 2-Hydroxy Carbamazepine Glucuronide + H2O -> 2-Hydroxycarbamazepine + D-glucuronate | periplasm | - | - | -
2-Hydroxymetronidazole Glucuronide beta-glucuronidase  extracellular, periplasmatic | 2-Hydroxymetronidazole Glucuronide + H2O -> 2-Hydroxymetronidazole + D-glucuronate | periplasm | - | - | -
3-hydroxy S-ibuprofen beta-glucuronidase  extracellular, periplasmatic | 3-hydroxy S-ibuprofen-glucuronide + H2O -> 3-hydroxy S-ibuprofen + D-glucuronate + H+ | periplasm | - | - | -
3-Hydroxy Carbamazepine Glucuronide beta-glucuronidase  extracellular, periplasmatic | 3-Hydroxy Carbamazepine Glucuronide + H2O -> 3-Hydroxycarbamazepine + D-glucuronate | periplasm | - | - | -
3-Hydroxydesloratadine Glucuronide beta-glucuronidase  extracellular, periplasmatic | 3-Hydroxydesloratadine Glucuronide + H2O -> 3-Hydroxydesloratadine + D-glucuronate | periplasm | - | - | -
3-Hydroxy N-Desethylamiodarone Glucuronide (3-Hydroxy_MDEA_Glc) (M15) beta-glucuronidase  extracellular, periplasmatic | 3-Hydroxy N-Desethylamiodarone Glucuronide (3-Hydroxy_MDEA_Glc) (M15) + H2O -> 3-Hydroxy N-Desethylamiodarone (3-Hydroxy_MDEA) (M8) + D-glucuronate | periplasm | - | - | -
3-Hydroxymorphinan O-Glucuronide beta-glucuronidase  extracellular, periplasmatic | 3-Hydroxymorphinan O-Glucuronide + H2O -> 3-Hydroxymorphinan + D-glucuronate | periplasm | - | - | -
4-Dehydroxytempol 1-O-Glucuronide beta-glucuronidase  extracellular, periplasmatic | 4-Dehydroxytempol 1-O-Glucuronide + H2O -> 4-Dehydroxytempol + D-glucuronate + H+ | periplasm | - | - | -
4-OH-midazolam-glucuronide beta-glucuronidase  extracellular, periplasmatic | 4-OH-midazolam-glucuronide + H2O -> 4-OH-midazolam + D-glucuronate | periplasm | - | - | -
4-Hydroxydiclofenac Glucuronide beta-glucuronidase  extracellular, periplasmatic | 4-Hydroxydiclofenac Glucuronide + H2O -> 4-Hydroxydiclofenac + D-glucuronate + H+ | periplasm | - | - | -
4-Hydroxybenzyl Ketoprofen Glucuronide beta-glucuronidase  extracellular, periplasmatic | 4-Hydroxybenzyl Ketoprofen Glucuronide + H2O -> 4-Hydroxybenzyl Ketoprofen + D-glucuronate + H+ | periplasm | - | - | -
4-Hydroxy Levamisole Glucuronide beta-glucuronidase  extracellular, periplasmatic | 4-Hydroxy Levamisole Glucuronide + H2O -> 4-Hydroxy Levamisole (M1) + D-glucuronate | periplasm | - | - | -
4-Hydroxymethamphetamine Glucuronide beta-glucuronidase  extracellular, periplasmatic | 4-Hydroxymethamphetamine Glucuronide + H2O -> 4-Hydroxymethamphetamine + D-glucuronate + H+ | periplasm | - | - | -
4-Hydroxypropranolol Glucuronide beta-glucuronidase  extracellular, periplasmatic | 4-Hydroxypropranolol Glucuronide + H2O -> 4-Hydroxypropanolol + D-glucuronate | periplasm | - | - | -
4-Hydroxy Triazolam Glucuronide beta-glucuronidase  extracellular, periplasmatic | 4-Hydroxy Triazolam Glucuronide + H2O -> 4-Hydroxytriazolam + D-glucuronate | periplasm | - | - | -
4-Hydroxyvoriconazole Glucuronide beta-glucuronidase  extracellular, periplasmatic | 4-Hydroxyvoriconazole Glucuronide + H2O -> 4-Hydroxyvoriconazole + D-glucuronate + H+ | periplasm | - | - | -
5-hydroxy-fluvastatin-glucuronide beta-glucuronidase  extracellular, periplasmatic | 5-hydroxy-fluvastatin-glucuronide + H2O -> 5-hydroxy-fluvastatin + D-glucuronate | periplasm | - | - | -
5-Hydroxy-Sulfapyridine-O-Glucuronide beta-glucuronidase  extracellular, periplasmatic | 5-Hydroxy-Sulfapyridine-O-Glucuronide + H2O -> 5-Hydroxy-Sulfapyridine + D-glucuronate + H+ | periplasm | - | - | -
6-beta-OH-gliclazide-glucuronide beta-glucuronidase  extracellular, periplasmatic | 6-beta-OH-gliclazide-glucuronide + H2O -> 6-beta-OH-gliclazide + D-glucuronate | periplasm | - | - | -
6-hydroxy-fluvastatin-glucuronide beta-glucuronidase  extracellular, periplasmatic | 6-hydroxy-fluvastatin-glucuronide + H2O -> 6-hydroxy-fluvastatin + D-glucuronate | periplasm | - | - | -
7-beta-OH-gliclazide beta-glucuronidase  extracellular, periplasmatic | 7-beta-OH-gliclazide-glucuronide + H2O -> 7-beta-OH-gliclazide + D-glucuronate | periplasm | - | - | -
7-hydroxy-Efavirenz Glucuronide beta-glucuronidase  extracellular, periplasmatic | 7-hydroxy-Efavirenz Glucuronide + H2O -> 7-hydroxy-Efavirenz + D-glucuronate + H+ | periplasm | - | - | -
8 14-Dihydroxyefavirenz Glucuronide beta-glucuronidase  extracellular, periplasmatic | 8,14-Dihydroxyefavirenz Glucuronide + H2O -> 8,14-Dihydroxyefavirenz + D-glucuronate + H+ | periplasm | - | - | -
8-hydroxy-Efavirenz Glucuronide beta-glucuronidase  extracellular, periplasmatic | 8-hydroxy-Efavirenz Glucuronide + H2O -> 8-hydroxy-Efavirenz + D-glucuronate + H+ | periplasm | - | - | -
Acetaminophen glucuronide beta-glucuronidase  extracellular, periplasmatic | Acetaminophen glucuronide + H2O -> acetaminophen/ paracetamol + D-glucuronate | periplasm | - | - | -
Acetaminophen Glucuronide beta-glucuronidase  extracellular, periplasmatic | Acetaminophen Glucuronide + H2O -> acetaminophen/ paracetamol + D-glucuronate | periplasm | - | - | -
Acetyl 4-Aminobenzoylglycine Glucuronide beta-glucuronidase  extracellular, periplasmatic | Acetyl 4-Aminobenzoylglycine Glucuronide + H2O -> Acetyl 4-Aminobenzoylglycine + D-glucuronate | periplasm | - | - | -
Glycerone Phosphate Phosphohydrolase (Fostamatinib), periplasmatic | O2 [periplasm] + R788 (Fostamatinib) [periplasm] -> CO2 [periplasm] + H+ [cytoplasm] + phosphate [cytoplasm] + R406 [periplasm] | several | - | - | -
4-Hydroxyalprazolam Glucuronide beta-glucuronidase  extracellular, periplasmatic | 4-Hydroxyalprazolam Glucuronide + H2O -> 4-Hydroxyalprazolam + D-glucuronate | periplasm | - | - | -
Alpha-Hydroxyalprazolam Glucuronide beta-glucuronidase  extracellular, periplasmatic | Alpha-Hydroxyalprazolam Glucuronide + H2O -> Alpha-Hydroxyalprazolam + D-glucuronate | periplasm | - | - | -
Desmethylalfentanil Glucuronide (AM14 Glucuronide) beta-glucuronidase  extracellular, periplasmatic | Desmethylalfentanil Glucuronide (AM14 Glucuronide) + H2O -> Desmethylalfentanil (AM14) + D-glucuronate + H+ | periplasm | - | - | -
AM1c-glucuronide (cyclosporine) beta-glucuronidase  extracellular, periplasmatic | AM1c-glucuronide (cyclosporine) + H2O -> AM1c (cyclosporine) + D-glucuronate | periplasm | - | - | -
N-(4-Hydroxyphenyl)Propanamide Glucuronide (AM5 Glucuronide) beta-glucuronidase  extracellular, periplasmatic | N-(4-Hydroxyphenyl)Propanamide Glucuronide (AM5 Glucuronide) + H2O -> N-(4-Hydroxyphenyl)Propanamide (AM5) + D-glucuronate + H+ | periplasm | - | - | -
Desmethylnoralfentanil Glucuronide (AM6 Glucuronide) beta-glucuronidase  extracellular, periplasmatic | Desmethylnoralfentanil Glucuronide (AM6 Glucuronide) + H2O -> Desmethylnoralfentanil (AM6) + D-glucuronate + H+ | periplasm | - | - | -
Carboxylamiodarone Glucuronide (M19) beta-glucuronidase  extracellular, periplasmatic | Carboxylamiodarone Glucuronide (M19) + H2O -> Carboxylamiodarone (M12) + D-glucuronate + H+ | periplasm | - | - | -
Amiodarone Glucuronide (M16) beta-glucuronidase  extracellular, periplasmatic | Amiodarone Glucuronide (M16) + H2O -> Amiodarone + D-glucuronate + H+ | periplasm | - | - | -
Amantadine M6 Glucuronide beta-glucuronidase  extracellular, periplasmatic | Amantadine M6 Glucuronide + H2O -> Oxidation Product Of M3 M6 + D-glucuronate | periplasm | - | - | -
4-Aminobenzoylglycine Glucuronide beta-glucuronidase  extracellular, periplasmatic | 4-Aminobenzoylglycine Glucuronide + H2O -> 4-Aminobenzoylglycine + D-glucuronate | periplasm | - | - | -
atorvastatin-acyl-glucuronide / G2 beta-glucuronidase  extracellular, periplasmatic | atorvastatin-acyl-glucuronide / G2 -> atorvastatin-lactone + D-glucuronate | periplasm | - | - | -
atorvastatin-ether-glucuronide -G1 beta-glucuronidase  extracellular, periplasmatic | atorvastatin-ether-glucuronide -G1 + 2 H2O -> atorvastatin-acid + 2 D-glucuronate | periplasm | - | - | -
atorvastatin-lactone-ether-glucuronide / G3 beta-glucuronidase  extracellular, periplasmatic | atorvastatin-lactone-ether-glucuronide / G3 + H2O -> atorvastatin-lactone + D-glucuronate | periplasm | - | - | -
Bis-(P-Hydroxy-Phenyl)-Pyridyl-2-Methane Glucuronide beta-glucuronidase  extracellular, periplasmatic | Bis-(P-Hydroxy-Phenyl)-Pyridyl-2-Methane Glucuronide + H2O -> (Bis-(P-Hydroxyphenyl)-Pyridyl-2-Methane + D-glucuronate + H+ | periplasm | - | - | -
BILR M10 beta-glucuronidase  extracellular, periplasmatic | BILR M10 + H2O -> BILR 355 + D-glucuronate + H+ | periplasm | - | - | -
BILR M12 beta-glucuronidase  extracellular, periplasmatic | BILR M12 + H2O -> BILR M7 + D-glucuronate + H+ | periplasm | - | - | -
BILR M15 beta-glucuronidase  extracellular, periplasmatic | BILR M15 + H2O -> BILR M14 + D-glucuronate + H+ | periplasm | - | - | -
BILR M16 beta-glucuronidase  extracellular, periplasmatic | BILR M16 + H2O -> BILR 355 + D-glucuronate + H+ | periplasm | - | - | -
Bosentan Glucuronide beta-glucuronidase  extracellular, periplasmatic | Bosentan Glucuronide + H2O -> Bosentan + D-glucuronate + H+ | periplasm | - | - | -
Benzoic acid glucuronide beta-glucuronidase  extracellular, periplasmatic | Benzoic Acid Glucuronide + H2O -> benzoate + D-glucuronate + H+ | periplasm | - | - | -
Chloramphenicol Microbiota nitroreduction | Chloramphenicol + H+ + NADPH <-> H2O + NADP+ + Nitrosochloramphenicol | cytoplasm | - | 999418.3.2816.peg | -
S-carboxy ibuprofen beta-glucuronidase  extracellular, periplasmatic | S-carboxy ibuprofen glucuronide + H2O -> S-carboxy ibuprofen + D-glucuronate + H+ | periplasm | - | - | -
Carbamazepine Glucuronide beta-glucuronidase  extracellular, periplasmatic | Carbamazepine Glucuronide + H2O -> Carbamazepine + D-glucuronate | periplasm | - | - | -
CD6168 Glucuronide beta-glucuronidase  extracellular, periplasmatic | CD6168 Glucuronide + H2O -> CD6168 + D-glucuronate + 2 H+ | periplasm | - | - | -
Chloramphenicol 3-Glucuronide beta-glucuronidase  extracellular, periplasmatic | Chloramphenicol 3-Glucuronide + H2O -> Chloramphenicol + D-glucuronate | periplasm | - | - | -
Carboxycelecoxib Glucuronide beta-glucuronidase  extracellular, periplasmatic | Carboxycelecoxib Glucuronide + H2O -> Carboxycelecoxib + D-glucuronate + H+ | periplasm | - | - | -
Celecoxib Glucuronide beta-glucuronidase  extracellular, periplasmatic | Celecoxib Glucuronide + H2O -> Celecoxib + D-glucuronate | periplasm | - | - | -
Clopidogrel Acyl-Beta-D-Glucuronide beta-glucuronidase  extracellular, periplasmatic | Clopidogrel Acyl-Beta-D-Glucuronide + H2O -> Clopidogrel Carboxylic Acid + D-glucuronate | periplasm | - | - | -
cerivastatin-M1-glucuronide beta-glucuronidase  extracellular, periplasmatic | cerivastatin-M1-glucuronide + H2O -> cerivastatin-M1 + D-glucuronate | periplasm | - | - | -
cerivastatin-M23-glucuronide beta-glucuronidase  extracellular, periplasmatic | cerivastatin-M23-glucuronide + H2O -> cerivastatin-M23 + D-glucuronate | periplasm | - | - | -
Clonazepam Microbiota nitroreduction | Clonazepam + 3 H+ + 3 NADPH <-> 7-Aminoclonazepam + 2 H2O + 3 NADP+ | cytoplasm | - | 999418.3.2816.peg | -
Deaminated Amiodarone Glucuronide (M14) beta-glucuronidase  extracellular, periplasmatic | Deaminated Amiodarone Glucuronide (M14) + H2O -> Deaminated Amiodarone (M5) + D-glucuronate | periplasm | - | - | -
Diclofenac Acyl Glucuronide beta-glucuronidase  extracellular, periplasmatic | Diclofenac Acyl Glucuronide + H2O -> Diclofenac + D-glucuronate + H+ | periplasm | - | - | -
Di-N-Desethylamiodarone Glucuronide Conjugate (DDEA_Glc) beta-glucuronidase  extracellular, periplasmatic | Di-N-Desethylamiodarone Glucuronide Conjugate (DDEA_Glc) + H2O -> Di-N-Desethylamiodarone (DDEA) + D-glucuronate | periplasm | - | - | -
Desmethylastemozole Glucuronide beta-glucuronidase  extracellular, periplasmatic | Desmethylastemozole Glucuronide + H2O -> Desmethylastemizole + D-glucuronate | periplasm | - | - | -
Cytidine Deaminase (Gemcitabine) | Gemcitabine + H2O + H+ -> 2,2-Difluorodeoxyuridine + Ammonium | cytoplasm | - | 999418.3.2160.peg | -
Digoxin 16-Glucuronide beta-glucuronidase  extracellular, periplasmatic | Digoxin 16-Glucuronide + H2O -> Digoxin + D-glucuronate + H+ | periplasm | - | - | -
Deleobuvir Glucuronide beta-glucuronidase  extracellular, periplasmatic | Deleobuvir Glucuronide + H2O -> Deleobuvir + D-glucuronate + 2 H+ | periplasm | - | - | -
Donepezil Metabolite M11 beta-glucuronidase  extracellular, periplasmatic | Donepezil Metabolite M11 + H2O -> 6-O-Desmethyldonepezil + D-glucuronate | periplasm | - | - | -
Donepezil Metabolite M12 beta-glucuronidase  extracellular, periplasmatic | Donepezil Metabolite M12 + H2O -> 5-O-Desmethyl Donepezil + D-glucuronate | periplasm | - | - | -
Donepezil Metabolite M13 beta-glucuronidase  extracellular, periplasmatic | Donepezil Metabolite M13 + H2O -> Donepezil Metabolite M9 + D-glucuronate | periplasm | - | - | -
Donepezil Metabolite M14 beta-glucuronidase  extracellular, periplasmatic | Donepezil Metabolite M14 + H2O -> Donepezil Metabolite M9 + D-glucuronate | periplasm | - | - | -
Etravarine Dihydroxylated Glucuronide beta-glucuronidase  extracellular, periplasmatic | Etravarine Dihydroxylated Glucuronide + H2O -> Etravarine Dihydroxylated (M4, M5, M6) + D-glucuronate + H+ | periplasm | - | - | -
Dihydroxyvoriconazole Glucuronide beta-glucuronidase  extracellular, periplasmatic | Dihydroxyvoriconazole Glucuronide + H2O -> Dihydroxyvoriconazole + D-glucuronate + H+ | periplasm | - | - | -
Dextrorphan O-Glucuronide beta-glucuronidase  extracellular, periplasmatic | Dextrorphan O-Glucuronide + H2O -> Dextrorphan + D-glucuronate + H+ | periplasm | - | - | -
Efavirenz Glucuronide beta-glucuronidase  extracellular, periplasmatic | Efavirenz Glucuronide + H2O -> Efavirenz + D-glucuronate + H+ | periplasm | - | - | -
Eltrombopag Glucuronide (M2) beta-glucuronidase  extracellular, periplasmatic | Eltrombopag Glucuronide (M2) + H2O -> Eltrombopag + D-glucuronate + H+ | periplasm | - | - | -
Eltrombopag M4 (Glucuronide Conjugate) beta-glucuronidase  extracellular, periplasmatic | Eltrombopag M4 (Glucuronide Conjugate) + H2O -> D-glucuronate + H+ + Sb_Y (Intermediate Of M4) | periplasm | - | - | -
Estradiol-17-glucuronide beta-glucuronidase  extracellular, periplasmatic | 17beta-estradiol 3-glucosiduronic acid + H2O -> Estradiol c + D-glucuronate + H+ | periplasm | - | - | -
Estriol-16-glucuronide beta-glucuronidase  extracellular, periplasmatic | 16-Glucuronide-estriol + H2O -> Estriol c + D-glucuronate + H+ | periplasm | - | - | -
Estrone-3-glucuronide beta-glucuronidase  extracellular, periplasmatic | estrone 3-glucosiduronic acid + H2O -> Estrone cytosol + D-glucuronate + H+ | periplasm | - | - | -
Ezetimibe Glucuronide beta-glucuronidase  extracellular, periplasmatic | Ezetimibe Glucuronide + H2O -> Ezetimibe + D-glucuronate | periplasm | - | - | -
fluvstatin-glucuronide beta-glucuronidase  extracellular, periplasmatic | fluvstatin-glucuronide + H2O -> fluvastatin + D-glucuronate | periplasm | - | - | -
des-isopropyl-dihydro-fluvastatin-tetranor-glucuronide beta-glucuronidase  extracellular, periplasmatic | des-isopropyl-dihydro-fluvastatin-tetranor-glucuronide + H2O -> des-isopropyl-dihydro-fluvastatin-tetranor + D-glucuronate | periplasm | - | - | -
B-Galactosidase (Lactulose), Extracellular, periplasmatic | H2O + Lactulose -> D-Fructose + D-Galactose | periplasm | - | - | -
Glycocholate hydrolysis by bile salt hydrolase (EC 3.5.1.24), periplasmatic | glycocholate + H2O -> Cholate + Glycine + H+ | periplasm | - | - | -
Galantamine Glucuronide beta-glucuronidase  extracellular, periplasmatic | Galantamine Glucuronide + H2O -> D-glucuronate + Galantamine | periplasm | - | - | -
Gemfibrozil 1-O-Beta-Glucuronide beta-glucuronidase  extracellular, periplasmatic | Gemfibrozil 1-O-Beta-Glucuronide + H2O -> D-glucuronate + Gemfibrozil + H+ | periplasm | - | - | -
M3 Glucuronide beta-glucuronidase  extracellular, periplasmatic | M3 Glucuronide + H2O -> D-glucuronate + Gemfibrozil M3 (Benzoic Acid Metabolite) + H+ | periplasm | - | - | -
M2 Glucuronide beta-glucuronidase  extracellular, periplasmatic | M2 Glucuronide + H2O -> D-glucuronate + Gemfibrozil M2 (Benzyl Alcohol Metabolite) + H+ | periplasm | - | - | -
M1 Glucuronide beta-glucuronidase  extracellular, periplasmatic | M1 Glucuronide + H2O -> D-glucuronate + Gemfibrozil M1 (4-Ring Hydroxylated Metabolite) + H+ | periplasm | - | - | -
glucuronide-thiomethyl-acetaminophen conjugate beta-glucuronidase  extracellular, periplasmatic | glucuronide-thiomethyl-acetaminophen conjugate + H2O -> D-glucuronate + thiomethyl-conjugate-acetaminophen | periplasm | - | - | -
H+/K+ Gastric/Non-Gastric P-ATPase And ABC ATPase, periplasmatic | ATP [cytoplasm] + H2O [cytoplasm] + potassium [periplasm] -> ADP [cytoplasm] + H+ [periplasm] + potassium [cytoplasm] + phosphate [cytoplasm] | several | 3.6.3.10, 3.6.3.12 | - | -
Hesperetin 3 7-Diglucuronide beta-glucuronidase  extracellular, periplasmatic | H2O + Hesperetin 3,7-Diglucuronide -> D-glucuronate + Hesperetin 3-O-Glucuronide (Aglycone Of Hesperidin) | periplasm | - | - | -
Hesperetin 3-O-Glucuronide (Aglycone Of Hesperidin) beta-glucuronidase  extracellular, periplasmatic | H2O + Hesperetin 3-O-Glucuronide (Aglycone Of Hesperidin) -> D-glucuronate + Hesperetin | periplasm | - | - | -
Hesperetin 3 7-Diglucuronide beta-glucuronidase  extracellular, periplasmatic | H2O + Hesperetin 3,7-Diglucuronide -> D-glucuronate + Hesperetin 7-O-Glucuronide (Aglycone Of Hesperidin) | periplasm | - | - | -
Hesperetin 7-O-Glucuronide (Aglycone Of Hesperidin) beta-glucuronidase  extracellular, periplasmatic | H2O + Hesperetin 7-O-Glucuronide (Aglycone Of Hesperidin) -> D-glucuronate + Hesperetin | periplasm | - | - | -
Hesperetin 3-O-Glucuronide 7-Sulfate beta-glucuronidase  extracellular, periplasmatic | H2O + Hesperetin 3-O-Glucuronide 7-Sulfate -> D-glucuronate + H+ + Hesperetin 7-O-Sulfate | periplasm | - | - | -
Hesperetin 7-O-Glucuronide 3-Sulfate beta-glucuronidase  extracellular, periplasmatic | H2O + Hesperetin 7-O-Glucuronide 3-Sulfate -> D-glucuronate + H+ + Hesperetin 3-O-Sulfate | periplasm | - | - | -
ibuprofen acyl glucuronide beta-glucuronidase  extracellular, periplasmatic | H2O + ibuprofen acyl glucuronide -> D-glucuronate + H+ + ibuprofen-S | periplasm | - | - | -
Indomethacin Glucuronide beta-glucuronidase  extracellular, periplasmatic | H2O + Indomethacin Glucuronide -> D-glucuronate + H+ + Indomethacin | periplasm | - | - | -
Indanyl Glucuronide M1 beta-glucuronidase  extracellular, periplasmatic | H2O + Indanyl Glucuronide M1 -> D-glucuronate + H+ + Indinavir | periplasm | - | - | -
Isosorbide 5-Mononitrate 2-Beta-D-Glucuronide beta-glucuronidase  extracellular, periplasmatic | H2O + Isosorbide 5-Mononitrate 2-Beta-D-Glucuronide -> D-glucuronate + Isosorbide 5-Mononitrate | periplasm | - | - | -
Ketoprofen Glucuronide beta-glucuronidase  extracellular, periplasmatic | H2O + Ketoprofen Glucuronide -> D-glucuronate + H+ + Ketoprofen (2-(3-Benzoylphenyl)Propionic Acid) | periplasm | - | - | -
Losartan-N1-glucuronide beta-glucuronidase  extracellular, periplasmatic | H2O + Losartan-N1-glucuronide -> D-glucuronate + H+ + Losartan | periplasm | - | - | -
Losartan-M4 (glucuronide derivative) beta-glucuronidase  extracellular, periplasmatic | H2O + Losartan-M4 (glucuronide derivative) -> D-glucuronate + H+ + Losartan-E3174/ losartan-M6 | periplasm | - | - | -
Losartan-N2-glucuronide / Losartan-M7 beta-glucuronidase  extracellular, periplasmatic | H2O + Losartan-N2-glucuronide / Losartan-M7 -> D-glucuronate + H+ + Losartan | periplasm | - | - | -
Midazolam-glucuronide beta-glucuronidase  extracellular, periplasmatic | H2O + Midazolam-Glucuronide -> D-glucuronate + Midazolam | periplasm | - | - | -
Midazolam Glucuronide beta-glucuronidase  extracellular, periplasmatic | H2O + Midazolam Glucuronide -> D-glucuronate + Midazolam | periplasm | - | - | -
Misonidazole Glucuronide beta-glucuronidase  extracellular, periplasmatic | H2O + Misonidazole Glucuronide -> D-glucuronate + Misonidazole | periplasm | - | - | -
Morphine 3-Glucuronide beta-glucuronidase  extracellular, periplasmatic | H2O + Morphine 3-Glucuronide -> D-glucuronate + H+ + Morphine | periplasm | - | - | -
Morphine 6-Glucuronide beta-glucuronidase  extracellular, periplasmatic | H2O + Morphine 6-Glucuronide -> D-glucuronate + H+ + Morphine | periplasm | - | - | -
Metronidazole Beta-D-Glucuronide beta-glucuronidase  extracellular, periplasmatic | H2O + Metronidazole Beta-D-Glucuronide -> D-glucuronate + Metronidazole | periplasm | - | - | -
Nisoldipine (M5) Glucuronide beta-glucuronidase  extracellular, periplasmatic | H2O + Nisoldipine (M5) Glucuronide -> D-glucuronate + H+ + Nisoldipine (M5) | periplasm | - | - | -
Norverapamil Glucuronide beta-glucuronidase  extracellular, periplasmatic | H2O + H+ + Norverapamil Glucuronide -> D-glucuronate + Norverapamil | periplasm | - | - | -
Nitrazepam Microbiota nitroreduction | 3 H+ + 3 NADPH + Nitrazepam, Benzalin, Neozepam <-> 7-Amino Nitrozepam + 2 H2O + 3 NADP+ | cytoplasm | - | 999418.3.2816.peg | -
N-Hydroxylated Phenacetin Glucuronide beta-glucuronidase  extracellular, periplasmatic | N-Hydroxylated Phenacetin Glucuronide + H2O -> N-Hydroxylated Phenacetin + D-glucuronate | periplasm | - | - | -
O-Desmethylepigalantamine Glucuronide beta-glucuronidase  extracellular, periplasmatic | H2O + O-Desmethylepigalantamine Glucuronide -> D-glucuronate + O-Desmethylepigalantamine | periplasm | - | - | -
O-Desmethylgalantamine Glucuronide beta-glucuronidase  extracellular, periplasmatic | H2O + O-Desmethylgalantamine Glucuronide -> D-glucuronate + O-Desmethylgalantamine | periplasm | - | - | -
Etravarine Monohydroxylated Glucuronide (M7) beta-glucuronidase  extracellular, periplasmatic | H2O + Etravarine Monohydroxylated Glucuronide (M7) -> D-glucuronate + H+ + Etravarine Monohydroxylated (M1, M2, M3) | periplasm | - | - | -
Phenobarbital O-Glucuronide beta-glucuronidase  extracellular, periplasmatic | H2O + Phenobarbital O-Glucuronide -> D-glucuronate + P-Hydroxyphenobarbital | periplasm | - | - | -
3-(3-hydroxyphenyl)propionate glucuronide beta-glucuronidase  extracellular, periplasmatic | H2O + 3-(3-Hydroxyphenyl)Propionate Glucuronide -> D-glucuronate + p-hydroxyphenylpropionic acid | periplasm | - | - | -
Phenacetin Glucuronide beta-glucuronidase  extracellular, periplasmatic | H2O + Phenacetin Glucuronide -> N-Hydroxylated Phenacetin + D-glucuronate | periplasm | - | - | -
Probenecid Acyl Beta-D-Glucuronide beta-glucuronidase  extracellular, periplasmatic | H2O + Probenecid Acyl Beta-D-Glucuronide -> D-glucuronate + H+ + Probenecid | periplasm | - | - | -
Prontosil Glucuronide beta-glucuronidase  extracellular, periplasmatic | H2O + Prontosil Glucuronide -> D-glucuronate + Prontosil | periplasm | - | - | -
Propranolol Glucuronide beta-glucuronidase  extracellular, periplasmatic | H2O + Propranolol Glucuronide -> D-glucuronate + Propranolol | periplasm | - | - | -
Paroxetine Mii Glucuronide beta-glucuronidase  extracellular, periplasmatic | H2O + Paroxetine Mii Glucuronide -> D-glucuronate + H+ + Paroxetine Mii | periplasm | - | - | -
Paroxetine Mi Glucuronide beta-glucuronidase  extracellular, periplasmatic | H2O + Paroxetine Mi Glucuronide -> D-glucuronate + H+ + Paroxetine Mi | periplasm | - | - | -
pitavastatin-glucuronide beta-glucuronidase  extracellular, periplasmatic | 2 H2O + pitavastatin-glucuronide -> 2 D-glucuronate + 2 H+ + pitavastatin | periplasm | - | - | -
pravastatin glucuronide beta-glucuronidase  extracellular, periplasmatic | H2O + pravastatin glucuronide -> D-glucuronate + pravastatin | periplasm | - | - | -
Pyrimidine-Nucleoside Phosphorylase (Brivudine) | 2 Brivudine + O2 + 2 phosphate -> 2 (E)-5-(2-Bromovinyl)Uracil + 2 alpha-D-Ribose 1-phosphate | cytoplasm | - | 999418.3.2176_17.peg | -
Pyrimidine-Nucleoside Phosphorylase (Sorivudine) | phosphate + Sorivudine -> (E)-5-(2-Bromovinyl)Uracil + alpha-D-Ribose 1-phosphate | cytoplasm | - | 999418.3.2176_17.peg | -
Lactam N-Glucuronide Of R406 beta-glucuronidase  extracellular, periplasmatic | H2O + Lactam N-Glucuronide Of R406 -> D-glucuronate + H+ + R406 | periplasm | - | - | -
Glucuronide R529 beta-glucuronidase  extracellular, periplasmatic | H2O + Glucuronide R529 -> D-glucuronate + H+ + R529 | periplasm | - | - | -
Regorafenib-glucuronide beta-glucuronidase  extracellular, periplasmatic | H2O + regorafenib-N-β-glucuronide -> D-glucuronate + H+ + Regorafenib | periplasm | - | - | -
Repaglinide Acyl-Beta-D-Glucuronide beta-glucuronidase  extracellular, periplasmatic | H2O + Repaglinide Acyl-Beta-D-Glucuronide -> D-glucuronate + H+ + Repaglinide | periplasm | - | - | -
SKF 104557 Carbamyl Glucuronide beta-glucuronidase  extracellular, periplasmatic | H2O + SKF 104557 Carbamyl Glucuronide -> CO2 + D-glucuronate + H+ + SKF 104557 (N-Despropyl Ropinirole) | periplasm | - | - | -
SKF 96990 Glucuronide beta-glucuronidase  extracellular, periplasmatic | H2O + SKF 96990 Glucuronide -> D-glucuronate + SKF 96990 | periplasm | - | - | -
SKF 89124 Glucuronide beta-glucuronidase  extracellular, periplasmatic | H2O + SKF 89124 Glucuronide -> D-glucuronate + Hydroxy Ropinirole | periplasm | - | - | -
rosuvastatin-glucuronide beta-glucuronidase  extracellular, periplasmatic | 2 H2O + rosuvastatin-glucuronide -> 2 D-glucuronate + 2 H+ + rosuvastatin | periplasm | - | - | -
SCH 488128 beta-glucuronidase  extracellular, periplasmatic | H2O + SCH 488128 -> Ezetimibe + D-glucuronate | periplasm | - | - | -
SCH 57871 Glucuronide beta-glucuronidase  extracellular, periplasmatic | H2O + SCH 57871 Glucuronide -> D-glucuronate + SCH 57871 | periplasm | - | - | -
Nw 1689 Acyl Glucuronide beta-glucuronidase  extracellular, periplasmatic | H2O + Nw 1689 Acyl Glucuronide -> D-glucuronate + H+ + Nw 1689 (N-Dealkylated Safinamide) | periplasm | - | - | -
Sulfathiazole Glucuronide beta-glucuronidase  extracellular, periplasmatic | H2O + Sulfathiazole Glucuronide -> D-glucuronate + Sulfathiazole | periplasm | - | - | -
simvastatin-acyl-glucuronide beta-glucuronidase  extracellular, periplasmatic | H2O + simvastatin-acyl-glucuronide -> D-glucuronate + H+ + simvastatin dihydroxy acid form | periplasm | - | - | -
2-Sulfamoylacetylphenol Glucuronide beta-glucuronidase  extracellular, periplasmatic | H2O + 2-Sulfamoylacetylphenol Glucuronide -> D-glucuronate + H+ + 2-Sulfamoylacetylphenol | periplasm | - | - | -
SN38 glucuronide beta-glucuronidase  extracellular, periplasmatic | H2O + SN38 glucuronide -> D-glucuronate + H+ + SN-38 | periplasm | - | - | -
Sulfinpyrazone Glucuronide beta-glucuronidase  extracellular, periplasmatic | H2O + Sulfinpyrazone Glucuronide -> D-glucuronate + Sulfinpyrazone | periplasm | - | - | -
Sulfinpyrazone Sulfone Glucuronide beta-glucuronidase  extracellular, periplasmatic | H2O + Sulfinpyrazone Sulfone Glucuronide -> D-glucuronate + Sulfinpyrazone Sulfone | periplasm | - | - | -
Sitagliptin M3 (Ether Glucuronide Conjugate Of A Hydroxylated Derivative) beta-glucuronidase  extracellular, periplasmatic | H2O + Sitagliptin M3 (Ether Glucuronide Conjugate Of A Hydroxylated Derivative) -> D-glucuronate + Sitagliptin | periplasm | - | - | -
Sitagliptin M4 (N-Carbomyl Glucuronide Conjugate) beta-glucuronidase  extracellular, periplasmatic | H2O + H+ + Sitagliptin M4 (N-Carbomyl Glucuronide Conjugate) -> CO2 + D-glucuronate + Sitagliptin | periplasm | - | - | -
S-4-Hydroxywarfarin Glucuronate beta-glucuronidase  extracellular, periplasmatic | S-4-Hydroxywarfarin Glucuronate + H2O -> S-4-Hydroxywarfarin + D-glucuronate + 2 H+ | periplasm | - | - | -
S-6-Hydroxywarfarin Glucuronate beta-glucuronidase  extracellular, periplasmatic | S-6-Hydroxywarfarin Glucuronate + H2O -> S-6-Hydroxywarfarin + D-glucuronate + 2 H+ | periplasm | - | - | -
N-(2-Methyl-3-Chlorophenyl)-Anthranilic Acid beta-glucuronidase  extracellular, periplasmatic | H2O + N-(2-Methyl-3-Chlorophenyl)-Anthranilic Acid -> D-glucuronate + H+ + Tolfenamic Acid | periplasm | - | - | -
Troglitazone Glucuronide beta-glucuronidase  extracellular, periplasmatic | H2O + Troglitazone Glucuronide -> D-glucuronate + Troglitazone | periplasm | - | - | -
N-(2-Hydroxymethyl-3-Chlorophenyl)-Anthranilic Acid beta-glucuronidase  extracellular, periplasmatic | H2O + N-(2-Hydroxymethyl-3-Chlorophenyl)-Anthranilic Acid -> D-glucuronate + H+ + Tolfenamic Acid 2 | periplasm | - | - | -
N-(2-Hydroxymethyl-3-Chloro-4-Hydroxyphenyl)-Anthranilic Acid beta-glucuronidase  extracellular, periplasmatic | H2O + N-(2-Hydroxymethyl-3-Chloro-4-Hydroxyphenyl)-Anthranilic Acid -> D-glucuronate + H+ + Tolfenamic Acid 2A | periplasm | - | - | -
N-(2-Formyl-3-Chlorophenyl) Anthranilic Acid beta-glucuronidase  extracellular, periplasmatic | H2O + N-(2-Formyl-3-Chlorophenyl) Anthranilic Acid -> D-glucuronate + H+ + Tolfenamic Acid 3 | periplasm | - | - | -
Tolfenamic Acid M4A beta-glucuronidase  extracellular, periplasmatic | H2O + Tolfenamic Acid M4A -> D-glucuronate + H+ + Tolfenamic Acid 1A | periplasm | - | - | -
N-(2-Methyl-3- Chloro-4-Hydroxyphenyl)-Anthranilic Acid beta-glucuronidase  extracellular, periplasmatic | H2O + N-(2-Methyl-3- Chloro-4-Hydroxyphenyl)-Anthranilic Acid -> D-glucuronate + H+ + Tolfenamic Acid 1A | periplasm | - | - | -
Tolfenamic Acid M5A beta-glucuronidase  extracellular, periplasmatic | H2O + Tolfenamic Acid M5A -> D-glucuronate + Tolfenamic Acid 1B | periplasm | - | - | -
Tolfenamic Acid M5B beta-glucuronidase  extracellular, periplasmatic | H2O + Tolfenamic Acid M5B -> D-glucuronate + N-(2-Methyl-3-Chloro-5-Hydroxyphenyl)-Anthranilic Acid | periplasm | - | - | -
N-(2-Methyl-3-Chloro-5-Hydroxyphenyl)-Anthranilic Acid beta-glucuronidase  extracellular, periplasmatic | H2O + N-(2-Methyl-3-Chloro-5-Hydroxyphenyl)-Anthranilic Acid -> D-glucuronate + H+ + Tolfenamic Acid 1B | periplasm | - | - | -
N-(2-Carboxy-3-Chlorophenyl)-Anthranilic Acid beta-glucuronidase  extracellular, periplasmatic | H2O + N-(2-Carboxy-3-Chlorophenyl)-Anthranilic Acid -> D-glucuronate + H+ + Tolfenamic Acid 4 | periplasm | - | - | -
N-(2-Methyl-3-Chloro-4-Metoxyphenyl)-Anthranilic Acid beta-glucuronidase  extracellular, periplasmatic | H2O + N-(2-Methyl-3-Chloro-4-Metoxyphenyl)-Anthranilic Acid -> D-glucuronate + H+ + Tolfenamic Acid 1X | periplasm | - | - | -
Telmisartan Glucuronide beta-glucuronidase  extracellular, periplasmatic | H2O + Telmisartan Glucuronide -> D-glucuronate + H+ + Telmisartan | periplasm | - | - | -
Tolcapone N-Acetyl Amino Glucuronide beta-glucuronidase  extracellular, periplasmatic | H2O + Tolcapone N-Acetyl Amino Glucuronide -> D-glucuronate + Tolcapone N-Acetyl Amino Metabolite | periplasm | - | - | -
Tolcapone Amine Glucuronide beta-glucuronidase  extracellular, periplasmatic | H2O + Tolcapone Amine Glucuronide -> D-glucuronate + Tolcapone Amine Derivative | periplasm | - | - | -
Tolcapone 3-Beta-D-Glucuronide beta-glucuronidase  extracellular, periplasmatic | H2O + Tolcapone 3-Beta-D-Glucuronide -> D-glucuronate + Tolcapone | periplasm | - | - | -
Tempol 1-O-Glucuronide And 4-O-Glucoside beta-glucuronidase  extracellular, periplasmatic | H2O + Tempol 1-O-Glucuronide And 4-O-Glucoside -> D-glucuronate + H+ + Tempol 4-O-Glucoside | periplasm | - | - | -
Tempol 4-O-Glucuronide beta-glucuronidase  extracellular, periplasmatic | H2O + Tempol 4-O-Glucuronide -> D-glucuronate + H+ + Tempol Hydroxylamine | periplasm | - | - | -
thiomethyl-sulphoxide-acetaminophen-glucuronide beta-glucuronidase  extracellular, periplasmatic | H2O + thiomethyl-sulphoxide-acetaminophen-glucuronide -> D-glucuronate + thiomethyl-sulphoxide-conjugate-acetaminophen | periplasm | - | - | -
Eltrombopag M3 (Glucuronide Conjugate) beta-glucuronidase  extracellular, periplasmatic | 2 S-Adenosyl-L-homocysteine [cytoplasm] + Eltrombopag M3 (Glucuronide Conjugate) [periplasm] + 4 H+ [cytoplasm] + 2 NADH [cytoplasm] -> 2 S-Adenosyl-L-methionine [cytoplasm] + D-glucuronate [periplasm] + 2 NAD+ [cytoplasm] + Sb-611855 (Intermediate Of M3) [periplasm] | several | - | - | -
glucuronide-conjugate of 3-methoxy-acetaminophen beta-glucuronidase  extracellular, periplasmatic | S-Adenosyl-L-methionine [cytoplasm] + glucuronide-conjugate of 3-methoxy-acetaminophen [periplasm] + H2O [periplasm] -> 3-methoxy-acetaminophen [periplasm] + S-Adenosyl-L-homocysteine [cytoplasm] + D-glucuronate [periplasm] + H+ [periplasm] | several | - | - | -